Triacylglycerol degradation in Scophthalmus maximus

Class: Glycerolipid metabolism. Proteins placed by automatic annotation (unreviewed entries).

Member: triacylglycerol lipase (EC 3.1.1.3); hormone-sensitive lipase (EC 3.1.1.79). Genes: SMAX5B_011687 (A0A2U9AXG7)
  a triacylglycerol + H2O = a diacylglycerol + a fatty acid + H(+) [RHEA:12044]
  1-(9Z-octadecenoyl)-glycerol + H2O = glycerol + (9Z)-octadecenoate + H(+) [RHEA:38487]
  1,2,3-tri-(9Z-octadecenoyl)-glycerol + H2O = di-(9Z)-octadecenoylglycerol + (9Z)-octadecenoate + H(+) [RHEA:38575]
  1,2-di-(9Z-octadecenoyl)-glycerol + (9Z)-octadecenoate + H(+) = 1,2,3-tri-(9Z-octadecenoyl)-glycerol + H2O [RHEA:38379]
  2-(9Z-octadecenoyl)-glycerol + H2O = glycerol + (9Z)-octadecenoate + H(+) [RHEA:38491]
  2-(5Z,8Z,11Z,14Z-eicosatetraenoyl)-glycerol + H2O = glycerol + (5Z,8Z,11Z,14Z)-eicosatetraenoate + H(+) [RHEA:26132]
  a monoacylglycerol + H2O = glycerol + a fatty acid + H(+) [RHEA:15245]
  1-O-hexadecyl-2-acetyl-sn-glycerol + H2O = 1-O-hexadecyl-sn-glycerol + acetate + H(+) [RHEA:38563]
  a diacylglycerol + H2O = a monoacylglycerol + a fatty acid + H(+) [RHEA:32731]
  1,2-di-(9Z-octadecenoyl)-sn-glycerol + H2O = (9Z-octadecenoyl)-glycerol + (9Z)-octadecenoate + H(+) [RHEA:39935]
  1,2-di-(9Z-octadecenoyl)-glycerol + H2O = (9Z-octadecenoyl)-glycerol + (9Z)-octadecenoate + H(+) [RHEA:38455]
  all-trans-retinyl hexadecanoate + H2O = all-trans-retinol + hexadecanoate + H(+) [RHEA:13933]
  2,3-di-(9Z)-octadecenoyl-sn-glycerol + H2O = 2-(9Z-octadecenoyl)-glycerol + (9Z)-octadecenoate + H(+) [RHEA:38383]
  1,2-di-(9Z-octadecenoyl)-glycerol + H2O = 2-(9Z-octadecenoyl)-glycerol + (9Z)-octadecenoate + H(+) [RHEA:38659]
  1,3-di-(9Z-octadecenoyl)-glycerol + H2O = 1-(9Z-octadecenoyl)-glycerol + (9Z)-octadecenoate + H(+) [RHEA:39939]
  cholesteryl (9Z-octadecenoate) + H2O = cholesterol + (9Z)-octadecenoate + H(+) [RHEA:33875]
Member: triacylglycerol lipase (EC 3.1.1.3); hormone-sensitive lipase (EC 3.1.1.79). Genes: SMAX5B_015935 (A0A2U9CXY7)
  a triacylglycerol + H2O = a diacylglycerol + a fatty acid + H(+) [RHEA:12044]
  1-(9Z-octadecenoyl)-glycerol + H2O = glycerol + (9Z)-octadecenoate + H(+) [RHEA:38487]
  1,2,3-tri-(9Z-octadecenoyl)-glycerol + H2O = di-(9Z)-octadecenoylglycerol + (9Z)-octadecenoate + H(+) [RHEA:38575]
  1,2-di-(9Z-octadecenoyl)-glycerol + (9Z)-octadecenoate + H(+) = 1,2,3-tri-(9Z-octadecenoyl)-glycerol + H2O [RHEA:38379]
  2-(9Z-octadecenoyl)-glycerol + H2O = glycerol + (9Z)-octadecenoate + H(+) [RHEA:38491]
  2-(5Z,8Z,11Z,14Z-eicosatetraenoyl)-glycerol + H2O = glycerol + (5Z,8Z,11Z,14Z)-eicosatetraenoate + H(+) [RHEA:26132]
  a diacylglycerol + H2O = a monoacylglycerol + a fatty acid + H(+) [RHEA:32731]
  2,3-di-(9Z)-octadecenoyl-sn-glycerol + H2O = 2-(9Z-octadecenoyl)-glycerol + (9Z)-octadecenoate + H(+) [RHEA:38383]
  1,2-di-(9Z-octadecenoyl)-glycerol + H2O = 2-(9Z-octadecenoyl)-glycerol + (9Z)-octadecenoate + H(+) [RHEA:38659]
  1,3-di-(9Z-octadecenoyl)-glycerol + H2O = 1-(9Z-octadecenoyl)-glycerol + (9Z)-octadecenoate + H(+) [RHEA:39939]
  1,2-di-(9Z-octadecenoyl)-glycerol + H2O = (9Z-octadecenoyl)-glycerol + (9Z)-octadecenoate + H(+) [RHEA:38455]
  all-trans-retinyl hexadecanoate + H2O = all-trans-retinol + hexadecanoate + H(+) [RHEA:13933]
  1-O-hexadecyl-2-acetyl-sn-glycerol + H2O = 1-O-hexadecyl-sn-glycerol + acetate + H(+) [RHEA:38563]
  1,2-di-(9Z-octadecenoyl)-sn-glycerol + H2O = (9Z-octadecenoyl)-glycerol + (9Z)-octadecenoate + H(+) [RHEA:39935]
  a monoacylglycerol + H2O = glycerol + a fatty acid + H(+) [RHEA:15245]
  cholesteryl (9Z-octadecenoate) + H2O = cholesterol + (9Z)-octadecenoate + H(+) [RHEA:33875]
Other members. Genes: LipE2 (M1Q830)
